Organism: Gluconobacter roseus NBRC 3990. Proteins placed by automatic annotation (unreviewed entries).

Sub-pathway: UMP from uracil
Step 1 of 1: uracil phosphoribosyltransferase (EC 2.4.2.9). Genes: upp (GRO01_23120, A0A4Y3MA03)
  UMP + diphosphate = 5-phospho-alpha-D-ribose 1-diphosphate + uracil [RHEA:13017]

Pathway: UMP biosynthesis via salvage pathway (pyrimidine metabolism) in Gluconobacter roseus NBRC 3990.
